IMP biosynthesis via salvage pathway in Paenirhodobacter ferrireducens

Class: Purine metabolism. Proteins placed by automatic annotation (unreviewed entries).

Sub-pathway: IMP from hypoxanthine
Step 1 of 1: hypoxanthine phosphoribosyltransferase (EC 2.4.2.8). Genes: hpt (EOW65_16890, A0A443L7N2)
  IMP + diphosphate = hypoxanthine + 5-phospho-alpha-D-ribose 1-diphosphate [RHEA:17973]
  GMP + diphosphate = guanine + 5-phospho-alpha-D-ribose 1-diphosphate [RHEA:25424]
